Organism: Olea europaea
Source: MapMan bin assignment (PLAZA 5.0)

Genes assigned to this bin (2):
- Oeu048286.1
- Oeu004688.1

MapMan bin: Protein modification > phosphorylation > protein serine/threonine phosphatase superfamily > PPM/PP2C Mn/Mg-dependent phosphatase families > clade B phosphatase
Identifier: 18.4.25.2.2
Parent bin: Protein modification > phosphorylation > protein serine/threonine phosphatase superfamily > PPM/PP2C Mn/Mg-dependent phosphatase families
